Phosphatidylethanolamine biosynthesis in Chitinophaga tropicalis

Class: Phospholipid metabolism. Proteins placed by automatic annotation (unreviewed entries).

Sub-pathway: phosphatidylethanolamine from CDP-diacylglycerol
Step 2 of 2: phosphatidylserine decarboxylase (EC 4.1.1.65). Genes: psd (GO493_02200, A0A7K1TYB4)
  a 1,2-diacyl-sn-glycero-3-phospho-L-serine + H(+) = a 1,2-diacyl-sn-glycero-3-phosphoethanolamine + CO2 [RHEA:20828]
